# Base excision repair - Pontibacter actiniarum
KEGG pathway pact03410
Organism: Pontibacter actiniarum (Prokaryotes > Bacteria > Bacteroidota > Pontibacter)
Derived from the reference map by orthology, which does not show that the pathway is active here.
Only part of this genome's gene assignments is listed here.
Class: Genetic Information Processing > Replication and repair

Base excision repair (BER) is the predominant DNA damage repair pathway for the processing of small base lesions, derived from oxidation and alkylation damages. BER is normally defined as DNA repair initiated by lesion-specific DNA glycosylases and completed by either of the two sub-pathways: short-patch BER where only one nucleotide is replaced and long-patch BER where 2-13 nucleotides are replaced. Each sub-pathway of BER relies on the formation of protein complexes that assemble at the site of the DNA lesion and facilitate repair in a coordinated fashion. This process of complex formation appears to provide an increase in specificity and efficiency to the BER pathway, thereby facilitating the maintenance of genome integrity by preventing the accumulation of highly toxic repair intermediates.

Genes:
* CA264_17265: exodeoxyribonuclease III [K01142; EC 3.1.11.2]
* CA264_06485: Fe-S cluster assembly protein HesB [K01247; EC 3.2.2.21]
* CA264_04510: DNA ligase (NAD(+)) LigA [K01972; EC 6.5.1.2]
* CA264_16535: DNA polymerase I [K02335; EC 2.7.7.7]
* CA264_14995: A/G-specific adenine glycosylase [K03575; EC 3.2.2.31]
* CA264_04730: uracil-DNA glycosylase [K03648; EC 3.2.2.27]
* CA264_14025: mismatch-specific DNA-glycosylase [K03649; EC 3.2.2.28]
* CA264_19155: DNA-3-methyladenine glycosylase [K03652; EC 3.2.2.21]
* CA264_17545: single-stranded-DNA-specific exonuclease RecJ [K07462; EC 3.1.-.-]
* CA264_14395: endonuclease III [K10773; EC 3.2.2.-, 4.2.99.18]
* CA264_14955: endonuclease III [K10773; EC 3.2.2.-, 4.2.99.18]
